Organism: Selaginella moellendorffii
Source: MapMan bin assignment (PLAZA 5.0)

Genes assigned to this bin (4):
SMO230G0048, SMO230G0099, SMO236G0092, SMO358G0015

MapMan bin: Protein homeostasis > ubiquitin-proteasome system > ubiquitin-fold protein conjugation > MUB conjugation > conjugation E2 protein
Identifier: 19.2.2.5.2
Parent bin: Protein homeostasis > ubiquitin-proteasome system > ubiquitin-fold protein conjugation > MUB conjugation
